Acarbose and validamycin biosynthesis - Moraxella nasibovis
KEGG pathway mnj00525
Organism: Moraxella nasibovis (Prokaryotes > Bacteria > other Gammaproteobacteria > Moraxella)
Derived from the reference map by orthology, which does not show that the pathway is active here.
Class: Metabolism > Biosynthesis of other secondary metabolites

Reactions:
* D-Glucose 1-phosphate => dTDP-glucose. dTTP + D-Glucose 1-phosphate <=> Diphosphate + dTDP-glucose (R02328, EC 2.7.7.24). Catalysed by glucose-1-phosphate thymidylyltransferase: rfbA (LU290_04770).
* dTDP-glucose => dTDP-4-oxo-6-deoxy-D-glucose. dTDP-glucose <=> dTDP-4-oxo-6-deoxy-D-glucose + H2O (R06513, EC 4.2.1.46). Catalysed by dTDP-glucose 4,6-dehydratase: rfbB (LU290_04775).
